Organism: Spirodela polyrhiza
Source: MapMan bin assignment (MapMan store resource 545)

Genes assigned to this bin (1):
- spipo4g0006500

MapMan bin: RNA processing > RNA modification > RNA 5'-end processing > RNA-dependent RNase P complex > component RPP14/POP5
Identifier: 16.2.1.2.5
Parent bin: RNA processing > RNA modification > RNA 5'-end processing > RNA-dependent RNase P complex
